Aminoacyl-tRNA biosynthesis - Methanobacterium ferruginis
KEGG pathway mfeg00970
Organism: Methanobacterium ferruginis (Prokaryotes > Archaea > Methanobacteriota > Methanobacterium)
Genes are placed on KEGG's reference pathway by orthology. The organism may not use every step.
Only part of this genome's gene assignments is listed here.
Class: Genetic Information Processing > Translation

Reactions:
* Glycine => Glycyl-tRNA(Gly). ATP + Glycine + tRNA(Gly) <=> AMP + Diphosphate + Glycyl-tRNA(Gly) (R03654, EC 6.1.1.14). Catalysed by glycyl-tRNA synthetase: GCM10025860_27010.
* L-Lysine => L-Lysyl-tRNA. ATP + L-Lysine + tRNA(Lys) <=> AMP + Diphosphate + L-Lysyl-tRNA (R03658, EC 6.1.1.6). Catalysed by lysyl-tRNA synthetase, class I: GCM10025860_08920.
* L-Methionine => L-Methionyl-tRNA. ATP + L-Methionine + tRNA(Met) <=> AMP + Diphosphate + L-Methionyl-tRNA (R03659, EC 6.1.1.10). Catalysed by methionyl-tRNA synthetase: GCM10025860_19800.

Other genes on the map:
* GCM10025860_t0070: tRNA-Asn [K14220]
* GCM10025860_t0120: tRNA-Cys [K14222]
* GCM10025860_t0330: tRNA-Phe [K14231]
